MapMan bin: RNA processing > organelle machinery > RNA modification > C-to-U RNA editing > PPR-type RNA editing factor activities > RNA editing factor (REME2/PGL1)
Species: Sorghum bicolor
Database: MapMan bin assignment (PLAZA 5.0)
Identifier: 16.11.3.3.4.24
Parent bin: RNA processing > organelle machinery > RNA modification > C-to-U RNA editing > PPR-type RNA editing factor activities

Genes assigned to this bin (1):
- LOC8073483 (pentatricopeptide repeat-containing protein At4g15720)
